NAD(+) biosynthesis in Pricia antarctica

Class: Cofactor biosynthesis. Proteins placed by automatic annotation (unreviewed entries).

Sub-pathway: nicotinate D-ribonucleotide from nicotinate
Step 1 of 1: nicotinate phosphoribosyltransferase (EC 6.3.4.21). Genes: SAMN05421636_103210 (A0A1G7A5H3)
  5-phospho-alpha-D-ribose 1-diphosphate + nicotinate + ATP + H2O = nicotinate beta-D-ribonucleotide + ADP + phosphate + diphosphate [RHEA:36163]

Sub-pathway: quinolinate from L-kynurenine
Step 1 of 3: kynurenine 3-monooxygenase (EC 1.14.13.9). Genes: kmo (SAMN05421636_108160, A0A1G7GIN2)
  L-kynurenine + NADPH + O2 + H(+) = 3-hydroxy-L-kynurenine + NADP(+) + H2O [RHEA:20545]
Step 2 of 3: kynureninase (EC 3.7.1.3). Genes: kynU (SAMN05421636_108167, A0A1G7GJ64)
  3-hydroxy-L-kynurenine + H2O = 3-hydroxyanthranilate + L-alanine + H(+) [RHEA:25143]
  L-kynurenine + H2O = anthranilate + L-alanine + H(+) [RHEA:16813]
Step 3 of 3: 3-hydroxyanthranilate 3,4-dioxygenase (EC 1.13.11.6). Genes: nbaC (SAMN05421636_101403, A0A1G6WTC2)
  3-hydroxyanthranilate + O2 = (2Z,4Z)-2-amino-3-carboxymuconate 6-semialdehyde [RHEA:17953]

Sub-pathway: nicotinate D-ribonucleotide from quinolinate
Step 1 of 1: nicotinate-nucleotide diphosphorylase (carboxylating) (EC 2.4.2.19). Genes: SAMN05421636_106306 (A0A1G7ESS0)
  nicotinate beta-D-ribonucleotide + CO2 + diphosphate = quinolinate + 5-phospho-alpha-D-ribose 1-diphosphate + 2 H(+) [RHEA:12733]

Sub-pathway: deamido-NAD(+) from nicotinate D-ribonucleotide
Step 1 of 1: nicotinate-nucleotide adenylyltransferase (EC 2.7.7.18). Genes: nadD (SAMN05421636_10248, A0A1G6Y0W3)
  nicotinate beta-D-ribonucleotide + ATP + H(+) = deamido-NAD(+) + diphosphate [RHEA:22860]

Sub-pathway: NAD(+) from deamido-NAD(+) (ammonia route)
Step 1 of 1: NAD(+) synthase (EC 6.3.1.5). Genes: SAMN05421636_108222 (A0A1G7GNL2)
  deamido-NAD(+) + NH4(+) + ATP = AMP + diphosphate + NAD(+) + H(+) [RHEA:21188]
